# Benzoate degradation - Mycetohabitans endofungorum B60
KEGG pathway menf00362
Organism: Mycetohabitans endofungorum B60
Derived from the reference map by orthology, which does not show that the pathway is active here.
Only part of this genome's gene assignments is listed here.
Class: Metabolism > Xenobiotics biodegradation and metabolism

Reactions
* 2-Oxo-2,3-dihydrofuran-5-acetate => 3-Oxoadipate. 2-Oxo-2,3-dihydrofuran-5-acetate + H2O <=> 3-Oxoadipate (R02991, EC 3.1.1.24). Catalysed by 3-oxoadipate enol-lactonase: pcaD (IHE33_05840).
* Cyclohexane-1-carboxylate => trans-4-Hydroxycyclohexanecarboxylate. Cyclohexane-1-carboxylate + 2 Reduced ferredoxin + Oxygen + 2 H+ <=> trans-4-Hydroxycyclohexanecarboxylate + 2 Oxidized ferredoxin + H2O (R13327, EC 1.14.15.40). Catalysed by ferredoxin, 2Fe-2S: fdx (IHE33_07865).
* 4-Hydroxy-2-oxopentanoate => Acetaldehyde + Pyruvate. Acetaldehyde + Pyruvate <=> 4-Hydroxy-2-oxopentanoate (R00750, EC 4.1.3.39). Catalysed by 4-hydroxy 2-oxovalerate aldolase: dmpG (IHE33_08410).
